Glycosylphosphatidylinositol-anchor biosynthesis in Penicillium nalgiovense

Class: Glycolipid biosynthesis. Proteins placed by automatic annotation (unreviewed entries).

Other members. Genes: PENNAL_c0075G10538 (A0A1V6XHS8), PENNAL_c0067G09617 (A0A1V6XMG3), PENNAL_c0063G05718 (A0A1V6XPE5), PENNAL_c0052G04610 (A0A1V6XVW7), PENNAL_c0044G11680 (A0A1V6Y034), PENNAL_c0020G10343 (A0A1V6YHT9), PENNAL_c0016G08908 (A0A1V6YMZ7), PENNAL_c0012G00065 (A0A1V6YSE8), PENNAL_c0012G01829 (A0A1V6YSH8), PENNAL_c0011G09653 (A0A1V6YTK3), PENNAL_c0007G08859 (A0A1V6YYB3), PENNAL_c0006G01812 (A0A1V6YZW6), PENNAL_c0006G11930 (A0A1V6Z0X6), PENNAL_c0005G00960 (A0A1V6Z1F3), PENNAL_c0004G10460 (A0A1V6Z467), PENNAL_c0001G07944 (A0A1V6Z9S7)
